Pathway: Protein processing in endoplasmic reticulum - Aequorivita sublithincola
KEGG pathway asl04141
Organism: Aequorivita sublithincola (Prokaryotes > Bacteria > Bacteroidota > Aequorivita)
Derived from the reference map by orthology, which does not show that the pathway is active here.
Class: Genetic Information Processing > Folding, sorting and degradation

Genes
Aeqsu_2077: molecular chaperone of HSP90 family [K04079]
Aeqsu_0059: molecular chaperone (small heat shock protein) [K13993]
